Folate biosynthesis - Vulcanisaeta distributa
KEGG pathway vdi00790
Organism: Vulcanisaeta distributa (Prokaryotes > Archaea > Thermoproteota > Vulcanisaeta)
Genes are placed on KEGG's reference pathway by orthology. The organism may not use every step.
Class: Metabolism > Metabolism of cofactors and vitamins

PreQ1 biosynthesis, GTP => 7-Aminomethyl-7-deazaguanine (module M00988, partly present):
1) GTP => Formamidopyrimidine nucleoside triphosphate. GTP + H2O <=> Formamidopyrimidine nucleoside triphosphate (R00428, EC 3.5.4.16). Catalysed by GTP cyclohydrolase IA: Vdis_0335.
2) Formamidopyrimidine nucleoside triphosphate => 2,5-Diaminopyrimidine nucleoside triphosphate. Formamidopyrimidine nucleoside triphosphate + H2O <=> 2,5-Diaminopyrimidine nucleoside triphosphate + Formate (R05046, EC 3.5.4.16). Catalysed by GTP cyclohydrolase IA: Vdis_0335.
3) 2,5-Diaminopyrimidine nucleoside triphosphate <=> 2,5-Diamino-6-(5'-triphosphoryl-3',4'-trihydroxy-2'-oxopentyl)-amino-4-oxopyrimidine (R05048, EC 3.5.4.16). Catalysed by GTP cyclohydrolase IA: Vdis_0335.
4) 2,5-Diamino-6-(5'-triphosphoryl-3',4'-trihydroxy-2'-oxopentyl)-amino-4-oxopyrimidine => 7,8-Dihydroneopterin 3'-triphosphate. 7,8-Dihydroneopterin 3'-triphosphate + H2O <=> 2,5-Diamino-6-(5'-triphosphoryl-3',4'-trihydroxy-2'-oxopentyl)-amino-4-oxopyrimidine (R04639, EC 3.5.4.16). Catalysed by GTP cyclohydrolase IA: Vdis_0335.
5) 7,8-Dihydroneopterin 3'-triphosphate => 6-Carboxy-5,6,7,8-tetrahydropterin. Reaction R09959. No gene is listed for this step.
6) 6-Carboxy-5,6,7,8-tetrahydropterin => 7-Carboxy-7-carbaguanine. 6-Carboxy-5,6,7,8-tetrahydropterin <=> 7-Carboxy-7-carbaguanine + Ammonia (R10002, EC 4.3.99.3). Catalysed by 7-carboxy-7-deazaguanine synthase: Vdis_0589.
7) 7-Carboxy-7-carbaguanine => 7-Cyano-7-carbaguanine. 2 ATP + Ammonia + 7-Carboxy-7-carbaguanine <=> 2 AMP + 2 Diphosphate + 7-Cyano-7-carbaguanine (R09978, EC 6.3.4.20). Catalysed by 7-cyano-7-deazaguanine synthase: Vdis_0588, Vdis_1888.
8) 7-Cyano-7-carbaguanine => 7-Aminomethyl-7-carbaguanine. 7-Aminomethyl-7-carbaguanine + 2 NADP+ <=> 7-Cyano-7-carbaguanine + 2 NADPH + 2 H+ (R07605, EC 1.7.1.13). Catalysed by 7-cyano-7-deazaguanine reductase: Vdis_2023.

Molybdenum cofactor biosynthesis, GTP => molybdenum cofactor (module M00880, partly present):
1) GTP => (8S)-3',8-Cyclo-7,8-dihydroguanosine 5'-triphosphate. GTP + S-Adenosyl-L-methionine + Reduced acceptor <=> (8S)-3',8-Cyclo-7,8-dihydroguanosine 5'-triphosphate + 5'-Deoxyadenosine + L-Methionine + Acceptor (R09394, EC 4.1.99.22). Catalysed by GTP 3',8-cyclase: Vdis_2022.
2) (8S)-3',8-Cyclo-7,8-dihydroguanosine 5'-triphosphate => Precursor Z. (8S)-3',8-Cyclo-7,8-dihydroguanosine 5'-triphosphate + H2O <=> Precursor Z + Diphosphate (R11372, EC 4.6.1.17). Catalysed by cyclic pyranopterin monophosphate synthase: Vdis_1466.
3) Precursor Z => Molybdopterin. Reaction R09395. No gene is listed for this step.
4) Molybdopterin => Adenylated molybdopterin. ATP + Molybdopterin <=> Diphosphate + Adenylated molybdopterin (R09726, EC 2.7.7.75). Catalysed by molybdopterin adenylyltransferase: Vdis_0708.
5) Adenylated molybdopterin => Molybdoenzyme molybdenum cofactor. Adenylated molybdopterin + Molybdate <=> Molybdoenzyme molybdenum cofactor + AMP + H2O (R09735, EC 2.10.1.1). Catalysed by molybdopterin molybdotransferase: Vdis_0348, Vdis_0775, Vdis_0975.

Further reactions:
- 6-(Hydroxymethyl)-7,8-dihydropterin => 6-Hydroxymethyl-7,8-dihydropterin diphosphate. ATP + 6-(Hydroxymethyl)-7,8-dihydropterin <=> AMP + 6-Hydroxymethyl-7,8-dihydropterin diphosphate (R03503, EC 2.7.6.3). Catalysed by 2-amino-4-hydroxy-6-hydroxymethyldihydropteridine diphosphokinase: Vdis_1521.
- 6-(Hydroxymethyl)-7,8-dihydropterin => Dihydropteroate. 6-(Hydroxymethyl)-7,8-dihydropterin + 4-Aminobenzoate <=> Dihydropteroate + H2O (R03066, EC 2.5.1.15). Catalysed by dihydropteroate synthase: Vdis_2486.
- 6-Hydroxymethyl-7,8-dihydropterin diphosphate => Dihydropteroate. 6-Hydroxymethyl-7,8-dihydropterin diphosphate + 4-Aminobenzoate <=> Diphosphate + Dihydropteroate (R03067, EC 2.5.1.15). Catalysed by dihydropteroate synthase: Vdis_2486.
- 4-(beta-D-Ribofuranosyl)aniline 5'-phosphate + 6-Hydroxymethyl-7,8-dihydropterin diphosphate => N-[(7,8-Dihydropterin-6-yl)methyl]-4-(beta-D-ribofuranosyl)aniline 5'-phosphate. 6-Hydroxymethyl-7,8-dihydropterin diphosphate + 4-(beta-D-Ribofuranosyl)aniline 5'-phosphate <=> N-[(7,8-Dihydropterin-6-yl)methyl]-4-(beta-D-ribofuranosyl)aniline 5'-phosphate + Diphosphate (R10339, EC 2.5.1.105). Catalysed by 7,8-dihydropterin-6-yl-methyl-4-(beta-D-ribofuranosyl)aminobenzene 5'-phosphate synthase: Vdis_1396, Vdis_1947.
- 4a-Hydroxytetrahydrobiopterin => Dihydrobiopterin. 4a-Hydroxytetrahydrobiopterin <=> Dihydrobiopterin + H2O (R04734, EC 4.2.1.96). Catalysed by 4a-hydroxytetrahydrobiopterin dehydratase: Vdis_0660.
- Molybdoenzyme molybdenum cofactor => Guanylyl molybdenum cofactor. Molybdoenzyme molybdenum cofactor + GTP <=> Guanylyl molybdenum cofactor + Diphosphate (R11581, EC 2.7.7.77). Catalysed by molybdenum cofactor guanylyltransferase: Vdis_0878.
- Molybdoenzyme molybdenum cofactor => Cytidylyl molybdenum cofactor. Molybdoenzyme molybdenum cofactor + CTP <=> Cytidylyl molybdenum cofactor + Diphosphate (R11582, EC 2.7.7.76). Catalysed by molybdenum cofactor cytidylyltransferase: Vdis_1068.
- 5,6,7,8-Tetrahydromethanopterin => Tetrahydrosarcinapterin. ATP + 5,6,7,8-Tetrahydromethanopterin + L-Glutamate <=> ADP + Orthophosphate + Tetrahydrosarcinapterin (R09594, EC 6.3.2.33). Catalysed by tetrahydromethanopterin:alpha-L-glutamate ligase: Vdis_2361.
